Gemmobacter-aquarius (paromita98/RECONSTRUCTION-OF-GENOME-SCALE-METABOLIC-MODEL): genome-scale metabolic model of Paragemmobacter aquarius
File Gemmobacter-aquarius-draft.xml in the GitHub repository paromita98/RECONSTRUCTION-OF-GENOME-SCALE-METABOLIC-MODEL.
gapseq version: 1.4.0 27684cdd; Sequence DB md5sum: 954ab58 (2024-11-06, Bacteria)

The model has 2616 reactions, 2263 metabolites and 712 genes. Metabolites by compartment: cytosol 2097, extracellular space 160, periplasm 6.

Subsystems (reactions, genes):
- Reactions with no subsystem: 173, 97
- Exchange and demand reactions: 161, 0
- oleate beta-oxidation: 113, 7
- palmitate biosynthesis II (type II fatty acid synthase): 96, 12
- stearate biosynthesis II (bacteria and plants): 96, 12
- PWY-8279: 87, 11
- stearate biosynthesis IV: 82, 10
- fatty acid salvage: 81, 1
- phytol degradation: 80, 16
- anteiso-branched-chain fatty acid biosynthesis: 71, 15
- odd iso-branched-chain fatty acid biosynthesis: 71, 15
- even iso-branched-chain fatty acid biosynthesis: 71, 15
- 2-methyl-branched fatty acid beta-oxidation: 70, 2
- fatty acid beta-oxidation I: 67, 2
- valproate beta-oxidation: 66, 2
- mycolate biosynthesis: 66, 13
- fatty acid beta-oxidation II (peroxisome): 65, 2
- fatty acid beta-oxidation VI (peroxisome): 65, 2
- sphingosine and sphingosine-1-phosphate metabolism: 63, 19
- palmitoleate biosynthesis I (from (5Z)-dodec-5-enoate): 63, 12
- platensimycin biosynthesis: 62, 3
- fatty acid elongation -- saturated: 62, 10
- (5Z)-dodecenoate biosynthesis II: 62, 11
- CARBOX-HYDROX-BUT-CYC: 61, 14
- benzoyl-CoA biosynthesis: 60, 1
- octane oxidation: 59, 14
- (8E,10E)-dodeca-8,10-dienol biosynthesis: 59, 3
- streptorubin B biosynthesis: 59, 10
- serotonin degradation: 58, 15
- noradrenaline and adrenaline degradation: 58, 15
- 8-amino-7-oxononanoate biosynthesis I: 58, 11
- fatty acid alpha-oxidation II: 57, 13
- ceramide degradation by alpha-oxidation: 57, 13
- bile acid biosynthesis, neutral pathway: 57, 2
- (5Z)-dodecenoate biosynthesis I: 57, 10
- gondoate biosynthesis (anaerobic): 57, 10
- oleate biosynthesis IV (anaerobic): 57, 10
- ceramide and sphingolipid recycling and degradation (yeast): 56, 13
- MUC-GLYCAN DEG: 54, 3
- suberin monomers biosynthesis: 54, 1
- tetradecanoate biosynthesis (mitochondria): 54, 11
- cis-vaccenate biosynthesis: 52, 12
- pyrimidine deoxyribonucleotides de novo biosynthesis I: 50, 10
- heterolactic fermentation: 50, 13
- type I lipoteichoic acid biosynthesis (S. aureus): 49, 3
- pyrimidine deoxyribonucleotides de novo biosynthesis III: 48, 9
- octanoyl-[acyl-carrier protein] biosynthesis (mitochondria, yeast): 48, 9
- cutin biosynthesis: 47, 0
- stearate biosynthesis I (animals and fungi): 47, 0
- sporopollenin precursors biosynthesis: 47, 0
- L-tryptophan degradation V (side chain pathway): 46, 17
- docosahexaenoate biosynthesis III (6-desaturase, mammals): 46, 2
- (4Z,7Z,10Z,13Z,16Z)-docosapentaenoate biosynthesis (6-desaturase): 46, 2
- methyl ketone biosynthesis (engineered): 46, 2
- adipate biosynthesis: 44, 6
- adipate degradation: 44, 6
- 4-hydroxybenzoate biosynthesis III (plants): 44, 1
- cholesterol degradation to androstenedione II (cholesterol dehydrogenase): 44, 2
- 6-gingerol analog biosynthesis (engineered): 44, 1
- glycolysis I (from glucose 6-phosphate): 43, 11
- ethanol degradation II: 43, 17
- L-tryptophan degradation X (mammalian, via tryptamine): 43, 13
- glycolysis III (from glucose): 42, 10
- aromatic biogenic amine degradation (bacteria): 42, 16
- phenylacetate degradation I (aerobic): 42, 1
- benzoyl-CoA degradation I (aerobic): 42, 1
- stearate biosynthesis III (fungi): 42, 10
- putrescine degradation III: 41, 13
- dopamine degradation: 41, 13
- cholesterol degradation to androstenedione I (cholesterol oxidase): 41, 2
- 3-hydroxypropanoate/4-hydroxybutanate cycle: 40, 19
- 8-amino-7-oxononanoate biosynthesis IV: 40, 7
- palmitate biosynthesis I (type I fatty acid synthase): 40, 12
- glycolysis II (from fructose 6-phosphate): 39, 10
- oleate biosynthesis I (plants): 39, 2
- androstenedione degradation: 38, 1
- androstenedione degradation II (anaerobic): 38, 1
- long chain fatty acid ester synthesis (engineered): 37, 1
- pyruvate fermentation to hexanol (engineered): 37, 5
- salidroside biosynthesis: 37, 2
- pyruvate fermentation to isobutanol (engineered): 36, 8
- pyrimidine deoxyribonucleotides de novo biosynthesis IV: 36, 10
- BIFIDOSHUNT2: 36, 14
- phenylethanol biosynthesis: 36, 2
- pyrimidine deoxyribonucleotides biosynthesis from CTP: 35, 10
- Bifidobacterium shunt: 35, 14
- 1,3-propanediol biosynthesis (engineered): 35, 4
- fatty acid biosynthesis initiation (type I): 35, 13
- Spodoptera littoralis pheromone biosynthesis: 35, 2
- glycolysis IV (plant cytosol): 34, 9
- stachyose degradation: 34, 4
- formaldehyde assimilation II (assimilatory RuMP Cycle): 34, 4
- CDP-diacylglycerol biosynthesis II: 34, 1
- CDP-diacylglycerol biosynthesis I: 34, 1
- CDP-diacylglycerol biosynthesis III: 34, 1
- mitochondrial NADPH production (yeast): 33, 21
- methylaspartate cycle: 33, 18
- glutathione-mediated detoxification I: 33, 2
- long-chain fatty acid activation: 33, 0
- capsaicin biosynthesis: 33, 0
- wax esters biosynthesis II: 33, 0
- gamma-linolenate biosynthesis II (animals): 33, 0
- linoleate biosynthesis II (animals): 33, 0
- phosphatidylcholine acyl editing: 33, 0
- alkane biosynthesis II: 33, 0
- icosapentaenoate biosynthesis II (6-desaturase, mammals): 33, 0
- icosapentaenoate biosynthesis III (8-desaturase, mammals): 33, 0
- cardiolipin biosynthesis III: 33, 1
- cardiolipin biosynthesis II: 33, 1
- cardiolipin biosynthesis I: 33, 1
- adenosine nucleotides degradation I: 32, 4
- phosphatidylethanolamine biosynthesis I: 32, 1
- butanol and isobutanol biosynthesis (engineered): 31, 4
- UTP and CTP dephosphorylation I: 31, 9
- pyrimidine deoxyribonucleotides de novo biosynthesis II: 31, 2
- dZTP biosynthesis: 31, 3
- L-glutamate degradation V (via hydroxyglutarate): 31, 9
- pyruvate fermentation to butanol I: 31, 8
- glutathione-mediated detoxification II: 31, 2
- L-isoleucine degradation I: 31, 3
- ethanol degradation IV: 30, 16
- tunicamycin biosynthesis: 30, 0
- inosine 5'-phosphate degradation: 30, 4
- guanosine nucleotides degradation II: 30, 4
- guanosine nucleotides degradation I: 30, 3
- adenosine nucleotides degradation II: 30, 3
- (R)- and (S)-3-hydroxybutanoate biosynthesis (engineered): 30, 6
- L-phenylalanine degradation IV (mammalian, via side chain): 30, 9
- melibiose degradation: 30, 1
- guanosine nucleotides degradation III: 29, 4
- histamine degradation: 29, 13
- reductive TCA cycle I: 29, 11
- TCA cycle I (prokaryotic): 29, 10
- 10-cis-heptadecenoyl-CoA degradation (yeast): 29, 2
- 10-trans-heptadecenoyl-CoA degradation (reductase-dependent, yeast): 29, 2
- 9-cis, 11-trans-octadecadienoyl-CoA degradation (isomerase-dependent, yeast): 29, 2
- 4-oxopentanoate degradation: 29, 2
- unsaturated, even numbered fatty acid beta-oxidation: 29, 2
- pyruvate fermentation to butanoate: 28, 7
- propanoate fermentation to 2-methylbutanoate: 28, 0
- L-arabinose degradation II: 28, 1
- TCA cycle IV (2-oxoglutarate decarboxylase): 27, 13
- partial TCA cycle (obligate autotrophs): 27, 4
- TCA cycle VII (acetate-producers): 27, 4
- TCA cycle VI (Helicobacter): 27, 4
- formaldehyde assimilation III (dihydroxyacetone cycle): 27, 11
- detoxification of reactive carbonyls in chloroplasts: 27, 1
- pyridine nucleotide cycling (plants): 26, 4
- ethanol degradation III: 26, 15
- TCA cycle V (2-oxoglutarate synthase): 26, 10
- 4-hydroxy-2-nonenal detoxification: 26, 0
- jasmonic acid biosynthesis: 26, 2
- methylglyoxal degradation III: 26, 1
- D-galactose degradation IV: 26, 1
- D-arabinose degradation V: 26, 1
- pentachlorophenol degradation: 26, 1
- Rubisco shunt: 25, 7
- glutaryl-CoA degradation: 25, 6
- pyruvate fermentation to butanol II (engineered): 25, 5
- 3-methylbutanol biosynthesis (engineered): 25, 6
- BAI-PWY: 25, 4
- PWY-8427: 25, 4
- petroselinate biosynthesis: 25, 9
- peptidoglycan recycling I: 24, 3
- glycogen degradation I: 24, 6
- hypotaurine degradation: 24, 14
- limonene degradation IV (anaerobic): 24, 13
- reductive TCA cycle II: 24, 12
- indole glucosinolate activation (intact plant cell): 24, 0
- L-phenylalanine degradation III: 24, 5
- fatty acid beta-oxidation (peroxisome, yeast): 24, 1
- gliotoxin biosynthesis: 24, 1
- L-isoleucine biosynthesis I (from threonine): 23, 8
- gluconeogenesis I: 23, 15
- PWY-8404: 23, 9
- fatty acid alpha-oxidation I (plants): 23, 13
- alkane oxidation: 23, 13
- TCA cycle III (animals): 23, 11
- Calvin-Benson-Bassham cycle: 23, 6
- bile acid 7alpha-dehydroxylation: 23, 2
- camalexin biosynthesis: 23, 0
- Entner-Doudoroff pathway III (semi-phosphorylative): 22, 5
- pyruvate fermentation to ethanol III: 22, 2
- L-tyrosine degradation III: 22, 4
- sitosterol degradation to androstenedione: 22, 1
- bacterial bioluminescence: 22, 2
- L-isoleucine biosynthesis III: 21, 7
- L-valine biosynthesis: 21, 7
- L-methionine degradation III: 21, 3
- pyruvate fermentation to ethanol II: 21, 3
- glycolysis V (Pyrococcus): 21, 5
- 2-oxoisovalerate decarboxylation to isobutanoyl-CoA: 21, 8
- acetylene degradation: 21, 3
- ethanolamine utilization: 21, 3
- 2-methylpropene degradation: 21, 5
- methyl tert-butyl ether degradation: 21, 5
- glycogen degradation II: 21, 3
- FOLATE-SYN-GS1: 21, 3
- TYR-DEG-4HPAC: 21, 7
- L-valine degradation II: 21, 3
- L-leucine degradation III: 21, 3
- L-isoleucine degradation II: 21, 3
- L-valine degradation I: 21, 9
- adenine and adenosine salvage III: 20, 4
- Entner-Doudoroff pathway II (non-phosphorylative): 20, 2
- ethylmalonyl-CoA pathway: 20, 14
- sucrose biosynthesis II: 20, 6
- gluconeogenesis III: 20, 12
- ethylbenzene degradation (anaerobic): 20, 1
- bile acid 7beta-dehydroxylation: 20, 3
- tRNA charging: 20, 20
- L-isoleucine biosynthesis IV: 19, 9
- NAD/NADP-NADH/NADPH cytosolic interconversion (yeast): 19, 13
- guanosine ribonucleotides de novo biosynthesis: 19, 4
- guanine and guanosine salvage II: 19, 4
- L-glutamine biosynthesis III: 19, 3
- purine nucleobases degradation II (anaerobic): 19, 6
- ethanol degradation I: 19, 2
- pyruvate fermentation to ethanol I: 19, 2
- TCA cycle II (plants and fungi): 19, 9
- L-phenylalanine degradation VI (Stickland reaction): 19, 4
- L-tryptophan degradation VI (via tryptamine): 19, 0
- 4-ethylphenol degradation (anaerobic): 19, 0
- 10-trans-heptadecenoyl-CoA degradation (MFE-dependent, yeast): 19, 0
- plasmalogen biosynthesis I (aerobic): 19, 1
- anandamide biosynthesis I: 19, 1
- 2,5-xylenol and 3,5-xylenol degradation: 19, 5
- phenylethylamine degradation I: 19, 7
- cob(II)yrinate a,c-diamide biosynthesis II (late cobalt incorporation): 19, 12
- 3-hydroxypropanoate cycle: 18, 16
- guanine and guanosine salvage: 18, 4
- L-lysine degradation V: 18, 2
- L-tyrosine degradation V (Stickland reaction): 18, 4
- PWY-8017-2: 18, 4
- (S)-propane-1,2-diol degradation: 18, 3
- phosphatidate biosynthesis (yeast): 18, 1
- m-cresol degradation: 18, 3
- melatonin degradation II: 18, 0
- diacylglycerol and triacylglycerol biosynthesis: 18, 1
- NAD salvage pathway III (to nicotinamide riboside): 17, 0
- UTP and CTP de novo biosynthesis: 17, 3
- adenosine deoxyribonucleotides de novo biosynthesis II: 17, 1
- guanosine deoxyribonucleotides de novo biosynthesis II: 17, 1
- guanosine deoxyribonucleotides de novo biosynthesis I: 17, 1
- adenosine deoxyribonucleotides de novo biosynthesis: 17, 1
- anaerobic energy metabolism (invertebrates, cytosol): 17, 6
- TCA cycle VIII (Chlamydia): 17, 12
- acetaldehyde biosynthesis I: 17, 2
- muropeptide degradation: 17, 1
- pentose phosphate pathway (non-oxidative branch) II: 17, 3
- 1,4-dichlorobenzene degradation: 17, 1
- stigma estolide biosynthesis: 17, 0
- phospholipid remodeling (phosphatidate, yeast): 17, 0
- oleate biosynthesis III (cyanobacteria): 17, 0
- palmitoleate biosynthesis III (cyanobacteria): 17, 0
- anandamide biosynthesis II: 17, 0
- palmitoyl ethanolamide biosynthesis: 17, 0
- L-isoleucine biosynthesis II: 16, 9
- cellulose degradation II (fungi): 16, 1
- firefly bioluminescence: 16, 1
- ppGpp biosynthesis: 16, 3
- beta-alanine biosynthesis II: 16, 8
- folate transformations II: 16, 5
- purine ribonucleosides degradation: 16, 4
- xyloglucan degradation II (exoglucanase): 16, 2
- mandelate degradation I: 16, 9
- PWY-8440: 16, 4
- alpha-tomatine degradation: 15, 1
- linamarin degradation: 15, 1
- coumarin biosynthesis (via 2-coumarate): 15, 1
- lotaustralin degradation: 15, 1
- linustatin bioactivation: 15, 1
- neolinustatin bioactivation: 15, 1
- pyrimidine deoxyribonucleotides dephosphorylation: 15, 0
- pyrimidine deoxyribonucleotide phosphorylation: 15, 1
- purine deoxyribonucleosides salvage: 15, 4
- adenine and adenosine salvage I: 15, 4
- PWY-8425: 15, 7
- incomplete reductive TCA cycle: 15, 10
- formaldehyde assimilation I (serine pathway): 15, 11
- crotonyl-CoA/ethylmalonyl-CoA/hydroxybutyryl-CoA cycle (engineered): 15, 9
- seleno-amino acid biosynthesis (plants): 15, 4
- propanoyl-CoA degradation II: 15, 6
- N10-formyl-tetrahydrofolate biosynthesis: 15, 4
- oleate biosynthesis II (animals and fungi): 15, 1
- peptidoglycan recycling II: 14, 0
- aerobic respiration I (cytochrome c): 14, 13
- EXC-STARCH-N27: 14, 28
- C4 photosynthetic carbon assimilation cycle, PEPCK type: 14, 9
- CMP phosphorylation: 14, 2
- gallate degradation III (anaerobic): 14, 5
- (S)-lactate fermentation to propanoate, acetate and hydrogen: 14, 12
- PEPTIDOGLYCANSYN-PWY2: 14, 9
- L-lysine biosynthesis IV: 14, 2
- 4-hydroxybenzoate biosynthesis I (eukaryotes): 14, 6
- pentose phosphate pathway (non-oxidative branch): 14, 4
- 1,3-dimethylbenzene degradation to 3-methylbenzoate: 14, 8
- 1,4-dimethylbenzene degradation to 4-methylbenzoate: 14, 8
- 3-chlorotoluene degradation II: 14, 8
- salicin biosynthesis: 14, 8
- toluene degradation to benzoate: 14, 8
- ubiquinol-8 biosynthesis (eukaryotic): 14, 3
- ubiquinol-10 biosynthesis (eukaryotic): 14, 3
- starch degradation I: 13, 4
- NAD phosphorylation and dephosphorylation: 13, 3
- C4 photosynthetic carbon assimilation cycle, NAD-ME type: 13, 10
- 2-oxoglutarate decarboxylation to succinyl-CoA: 13, 6
- pyridoxal 5'-phosphate biosynthesis I: 13, 9
- sucrose degradation II (sucrose synthase): 13, 5
- glucose and glucose-1-phosphate degradation: 13, 2
- glutathione degradation (DUG pathway-yeast): 13, 1
- rosmarinic acid biosynthesis I: 13, 3
- tropane alkaloids biosynthesis: 13, 3
- starch biosynthesis: 13, 7
- methylerythritol phosphate pathway I: 13, 8
- methylerythritol phosphate pathway II: 13, 9
- xanthine and xanthosine salvage: 13, 4
- adenine and adenosine salvage V: 13, 2
- purine deoxyribonucleosides degradation II: 13, 2
- purine deoxyribonucleosides degradation I: 13, 2
- nucleoside and nucleotide degradation (archaea): 13, 2
- 3,5-dichlorocatechol degradation: 13, 1
- 4-chlorocatechol degradation: 13, 1
- 3-chlorocatechol degradation I (ortho): 13, 1
- 4,5-dichlorocatechol degradation: 13, 1
- 3,4,6-trichlorocatechol degradation: 13, 1
- 3-chlorocatechol degradation II (ortho): 13, 1
- 3,8-divinyl-chlorophyllide a biosynthesis III (aerobic, light independent): 13, 11
- ubiquinol-6 biosynthesis from 4-hydroxybenzoate (eukaryotic): 13, 3
- ubiquinol-9 biosynthesis (eukaryotic): 13, 3
- ubiquinol-7 biosynthesis (eukaryotic): 13, 3
- ubiquinol-6 biosynthesis from 4-aminobenzoate (yeast): 13, 3
- glycerol-3-phosphate to fumarate electron transfer: 13, 3
- spheroidene and spheroidenone biosynthesis: 13, 2
- aerobic respiration II (cytochrome c) (yeast): 12, 13
- glyoxylate assimilation: 12, 13
- L-citrulline biosynthesis: 12, 8
- L-lysine biosynthesis V: 12, 1
- sucrose degradation III (sucrose invertase): 12, 4
- UDP-N-acetyl-D-glucosamine biosynthesis II: 12, 4
- pyruvate fermentation to propanoate I: 12, 8
- sucrose degradation IV (sucrose phosphorylase): 12, 3
- starch degradation V: 12, 3
- salinosporamide A biosynthesis: 12, 3
- fluoroacetate and fluorothreonine biosynthesis: 12, 8
- pyrimidine deoxyribonucleosides degradation: 12, 2
- 3,8-divinyl-chlorophyllide a biosynthesis I (aerobic, light-dependent): 12, 9
- ubiquinol-7 biosynthesis (prokaryotic): 12, 2
- ubiquinol-9 biosynthesis (prokaryotic): 12, 2
- ubiquinol-10 biosynthesis (prokaryotic): 12, 2
- ubiquinol-8 biosynthesis (prokaryotic): 12, 2
- fatty acid biosynthesis initiation I: 12, 8
- pyruvate decarboxylation to acetyl CoA: 11, 7
- pyrimidine deoxyribonucleosides salvage: 11, 2
- L-lysine fermentation to acetate and butanoate: 11, 9
- polyhydroxybutanoate biosynthesis: 11, 6
- 4-aminobutanoate degradation V: 11, 7
- L-arginine biosynthesis III (via N-acetyl-L-citrulline): 11, 8
- coenzyme B biosynthesis: 11, 0
- UDP-N-acetyl-D-galactosamine biosynthesis II: 11, 4
- PWY-8086-GS: 11, 10
- UMP biosynthesis I: 11, 6
- UMP biosynthesis II: 11, 6
- L-methionine biosynthesis I: 11, 3
- homocysteine and cysteine interconversion: 11, 3
- sucrose degradation V (sucrose alpha-glucosidase): 11, 4
- uracil degradation I (reductive): 11, 4
- thymine degradation: 11, 4
- pentose phosphate pathway (partial): 11, 2
- L-histidine biosynthesis: 11, 8
- L-leucine degradation I: 11, 7
- pregnenolone biosynthesis: 11, 0
- arsenic detoxification (mammals): 11, 2
- nitrate reduction X (dissimilatory, periplasmic): 11, 2
- flavin biosynthesis I (bacteria and plants): 10, 1
- NAD(P)/NADPH interconversion: 10, 4
- 4-amino-2-methyl-5-diphosphomethylpyrimidine biosynthesis II: 10, 2
- SO4ASSIM-PWY2: 10, 1
- adenine salvage: 10, 4
- glycine biosynthesis II: 10, 6
- glycine cleavage: 10, 6
- reductive glycine pathway of autotrophic CO2 fixation: 10, 6
- L-arginine biosynthesis II (acetyl cycle): 10, 8
- UDP-N-acetylmuramoyl-pentapeptide biosynthesis II (lysine-containing): 10, 7
- UDP-N-acetylmuramoyl-pentapeptide biosynthesis I (meso-diaminopimelate containing): 10, 7
- glyoxylate cycle: 10, 2
- L-lysine biosynthesis I: 10, 8
- acrylate degradation: 10, 5
- L-methionine biosynthesis II (plants): 10, 2
- tetrahydrofolate biosynthesis: 10, 2
- dTMP de novo biosynthesis (mitochondrial): 10, 2
- dTDP-L-rhamnose biosynthesis: 10, 4
- glycogen biosynthesis III (from alpha-maltose 1-phosphate): 10, 5
- L-leucine biosynthesis: 10, 5
- succinate fermentation to butanoate: 10, 5
- caffeine degradation III (bacteria, via demethylation): 10, 2
- theophylline degradation: 10, 2
- backdoor pathway of androgen biosynthesis: 10, 1
- digitoxigenin biosynthesis: 10, 1
- fatty acid beta-oxidation V (unsaturated, odd number, di-isomerase-dependent): 10, 2
- oleate beta-oxidation (isomerase-dependent, yeast): 10, 2
- bile acids 3-O-epimerization: 10, 0
- vitamin K-epoxide cycle: 10, 0
- MQL6-NADH-OXIDO: 10, 0
- peptidoglycan maturation (meso-diaminopimelate containing): 10, 2
- flavin biosynthesis III (fungi): 9, 1
- NAD salvage pathway I (PNC VI cycle): 9, 3
- NAD de novo biosynthesis I (from aspartate): 9, 3
- pyridoxal 5'-phosphate salvage I: 9, 1
- pyridoxal 5'-phosphate salvage II (plants): 9, 1
- L-proline biosynthesis I: 9, 3
- L-Ndelta-acetylornithine biosynthesis: 9, 7
- L-arginine degradation I (arginase pathway): 9, 5
- UDP-N-acetyl-D-glucosamine biosynthesis I: 9, 3
- L-lysine degradation X: 9, 17
- L-arginine degradation VI (arginase 2 pathway): 9, 3
- photorespiration II: 9, 7
- PWY-8187: 9, 2
- L-tryptophan degradation IV (via indole-3-lactate): 9, 2
- folate transformations I: 9, 4
- glycerophosphodiester degradation: 9, 2
- inosine-5'-phosphate biosynthesis I: 9, 4
- LNT-DEGRADATION: 9, 25
- L-lysine degradation II (L-pipecolate pathway): 9, 2
- 4-coumarate degradation (aerobic): 9, 0
- 4-coumarate degradation (anaerobic): 9, 1
- FUCDEGRA-NP: 9, 2
- testosterone and androsterone degradation to androstendione: 9, 1
- allopregnanolone biosynthesis: 9, 0
- di-trans,poly-cis-undecaprenyl phosphate biosynthesis: 9, 2
- PWY66-429: 9, 6
- aerobic respiration III (alternative oxidase pathway): 9, 5
- starch degradation II: 9, 4
- pyruvate fermentation to (R)-acetoin I: 8, 5
- pyruvate fermentation to (S)-acetoin: 8, 1
- chitin degradation II (Vibrio): 8, 0
- chitin degradation III (Serratia): 8, 0
- Fe(II) oxidation: 8, 11
- NAD phosphorylation and transhydrogenation: 8, 3
- glycine betaine degradation I: 8, 6
- L-proline degradation I: 8, 3
- D-galactose degradation I (Leloir pathway): 8, 3
- trehalose degradation V: 8, 2
- GDP-glucose biosynthesis: 8, 2
- purine nucleobases degradation I (anaerobic): 8, 5
- L-aspartate degradation II: 8, 4
- L-glutamate degradation II: 8, 4
- sulfolactate degradation III: 8, 4
- coenzyme M biosynthesis II: 8, 4
- thiazole component of thiamine diphosphate biosynthesis II: 8, 3
- L-lysine biosynthesis II: 8, 7
- L-lysine biosynthesis VI: 8, 5
- L-lysine degradation I: 8, 14
- L-arabinose degradation IV: 8, 5
- felinine and 3-methyl-3-sulfanylbutan-1-ol biosynthesis: 8, 2
- UMP biosynthesis III: 8, 5
- photorespiration III: 8, 6
- UDP-N-acetylmuramoyl-pentapeptide biosynthesis III (meso-diaminopimelate containing): 8, 6
- L-proline biosynthesis III: 8, 2
- TRPSYN-PWY2: 8, 6
- (S)-reticuline biosynthesis I: 8, 2
- serotonin and melatonin biosynthesis: 8, 1
- naringenin biosynthesis (engineered): 8, 1
- coumarins biosynthesis (engineered): 8, 1
- Amaryllidacea alkaloids biosynthesis: 8, 0
- GDP-mannose biosynthesis: 8, 3
- glycerol-3-phosphate shuttle: 8, 2
- glucosylglycerol biosynthesis: 8, 4
- glycerol degradation I: 8, 2
- glycogen biosynthesis I (from ADP-D-Glucose): 8, 4
- starch degradation III: 8, 3
- inosine-5'-phosphate biosynthesis III: 8, 4
- PWY-8448: 8, 0
- PHLOROGLUCINOL-DEG-PWY: 8, 2
- D-phenylglycine degradation: 8, 8
- L-ascorbate biosynthesis VI (engineered pathway): 8, 1
- trans-caffeate degradation (aerobic): 8, 0
- salicortin biosynthesis: 8, 0
- iso-bile acids biosynthesis I: 8, 0
- ISOBILE-BIOSYN: 8, 0
- adenosylcobinamide-GDP biosynthesis from cobyrinate a,c-diamide: 8, 4
- myxol-2' fucoside biosynthesis: 8, 1
- spirilloxanthin and 2,2'-diketo-spirilloxanthin biosynthesis: 8, 1
- okenone biosynthesis: 8, 1
- lauryl-hydroxychlorobactene glucoside biosynthesis: 8, 1
- flexixanthin biosynthesis: 8, 1
- (aminomethyl)phosphonate degradation: 7, 2
- glyphosate degradation III: 7, 2
- pyruvate fermentation to (R)-acetoin II: 7, 1
- flavin biosynthesis II (archaea): 7, 1
- succinate to chytochrome c oxidase via cytochrome c6: 7, 9
- succinate to cytochrome c oxidase via plastocyanin: 7, 9
- UTP and CTP dephosphorylation II: 7, 9
- NAD salvage pathway II (PNC IV cycle): 7, 2
- NAD salvage pathway V (PNC V cycle): 7, 3
- lactate fermentation to acetate, CO2 and hydrogen (Desulfovibrionales): 7, 3
- methylglyoxal degradation VI: 7, 8
- L-rhamnose degradation II: 7, 9
- L-isoleucine biosynthesis V: 7, 3
- L-glutamate degradation XI (reductive Stickland reaction): 7, 4
- ethylene biosynthesis II (microbes): 7, 3
- D-xylose degradation I: 7, 3
- L-aspartate degradation I: 7, 3
- L-aspartate biosynthesis: 7, 3
- (R)-cysteate degradation: 7, 3
- 2-methylcitrate cycle I: 7, 3
- 2-methylcitrate cycle II: 7, 3
- D-xylose degradation IV: 7, 2
- THRBIOSYN-GS: 7, 3
- PWY1ZNC-1: 7, 1
- L-tryptophan biosynthesis: 7, 6
- benzoate biosynthesis II (CoA-independent, non-beta-oxidative): 7, 9
- avenanthramide biosynthesis: 7, 1
- myo-inositol degradation I: 7, 1
- 1,5-anhydrofructose degradation: 7, 2
- formaldehyde oxidation I: 7, 2
- glucosinolate biosynthesis from homomethionine: 7, 2
- glucosinolate biosynthesis from phenylalanine: 7, 2
- glucosinolate biosynthesis from tryptophan: 7, 2
- glucosinolate biosynthesis from tyrosine: 7, 2
- S-(6-hydroxy-4-methylhexan-4-yl)-L-cysteinylglycine degradation: 7, 2
- glucosinolate biosynthesis from dihomomethionine: 7, 2
- glucosinolate biosynthesis from trihomomethionine: 7, 2
- glucosinolate biosynthesis from tetrahomomethionine: 7, 2
- glucosinolate biosynthesis from pentahomomethionine: 7, 2
- glucosinolate biosynthesis from hexahomomethionine: 7, 2
- catechol degradation to 2-hydroxypentadienoate II: 7, 5
- folate polyglutamylation: 7, 2
- LWP-GS: 7, 4
- streptomycin biosynthesis: 7, 3
- D-fructuronate degradation: 7, 3
- beta-alanine biosynthesis I: 7, 12
- phosphopantothenate biosynthesis I: 7, 4
- 4-hydroxymandelate degradation: 7, 4
- L-threonine degradation III (to methylglyoxal): 7, 1
- methylsalicylate degradation: 7, 0
- methyl indole-3-acetate interconversion: 7, 0
- retinol biosynthesis: 7, 0
- heme b biosynthesis I (aerobic): 7, 2
- adenosylcobinamide-GDP salvage from cobinamide I: 7, 0
- adenosylcobinamideGDP salvage from cobinamide II: 7, 1
- glycerol-3-phosphate to cytochrome bo oxidase electron transfer: 7, 1
- nitrate reduction IX (dissimilatory): 7, 1
- glycerol-3-phosphate to hydrogen peroxide electron transport: 7, 1
- hydrogen production VI: 7, 2
- glycolate and glyoxylate degradation I: 6, 3
- pyruvate fermentation to acetate VIII: 6, 11
- PWY-8148: 6, 1
- nitric oxide biosynthesis II (mammals): 6, 2
- C4 photosynthetic carbon assimilation cycle, NADP-ME type: 6, 5
- reductive acetyl coenzyme A pathway I (homoacetogenic bacteria): 6, 4
- NAD de novo biosynthesis IV (anaerobic): 6, 2
- NAD de novo biosynthesis III: 6, 2
- adenine and adenosine salvage II: 6, 3
- methylglyoxal degradation V: 6, 9
- chitin degradation to ethanol: 6, 6
- 2'-deoxy-alpha-D-ribose 1-phosphate degradation: 6, 2
- pyruvate fermentation to acetone: 6, 5
- isopropanol biosynthesis (engineered): 6, 5
- L-ornithine biosynthesis I: 6, 4
- D-galacturonate degradation II: 6, 7
- D-glucuronate degradation II: 6, 7
- UDP-alpha-D-glucose biosynthesis I: 6, 4
- 6-hydroxymethyl-dihydropterin diphosphate biosynthesis I: 6, 1
- drosopterin and aurodrosopterin biosynthesis: 6, 2
- L-lysine biosynthesis III: 6, 5
- L-cysteine biosynthesis I: 6, 2
- photorespiration: 6, 4
- L-ascorbate biosynthesis I (L-galactose pathway): 6, 0
- seleno-amino acid detoxification and volatilization I: 6, 2
- S-methyl-5-thio-alpha-D-ribose 1-phosphate degradation III: 6, 2
- L-phenylalanine degradation II (anaerobic): 6, 10
- L-phenylalanine biosynthesis I: 6, 3
- betaxanthin biosynthesis (via dopamine): 6, 0
- betaxanthin biosynthesis: 6, 0
- catecholamine biosynthesis: 6, 0
- L-dopa degradation II (bacterial): 6, 0
- L-phenylalanine biosynthesis III (cytosolic, plants): 6, 2
- L-lysine degradation XI (mammalian): 6, 2
- UDP-N-acetyl-D-galactosamine biosynthesis III: 6, 2
- L-cysteine biosynthesis III (from L-homocysteine): 6, 3
- catechol degradation to 2-hydroxypentadienoate I: 6, 0
- 2-nitrotoluene degradation: 6, 0
- toluene degradation to 2-hydroxypentadienoate I (via o-cresol): 6, 0
- toluene degradation II (aerobic) (via 4-methylcatechol): 6, 0
- toluene degradation to 2-hydroxypentadienoate (via toluene-cis-diol): 6, 0
- CDP-6-deoxy-D-gulose biosynthesis: 6, 3
- D-galacturonate degradation I: 6, 3
- 4-deoxy-L-threo-hex-4-enopyranuronate degradation: 6, 2
- 3,6-anhydro-alpha-L-galactopyranose degradation: 6, 2
- biotin-carboxyl carrier protein assembly: 6, 6
- IMPSYN-HIGH-HCO3: 6, 4
- N-acetylneuraminate and N-acetylmannosamine degradation II: 6, 0
- ethylene glycol degradation: 6, 7
- sorbitol biosynthesis II: 6, 0
- flavonoid biosynthesis: 6, 0
- phenylpropanoid biosynthesis: 6, 0
- xanthohumol biosynthesis: 6, 0
- chlorogenic acid biosynthesis I: 6, 0
- chlorogenic acid biosynthesis II: 6, 0
- phaselate biosynthesis: 6, 0
- curcuminoid biosynthesis: 6, 0
- caffeoylglucarate biosynthesis: 6, 0
- umbelliferone biosynthesis: 6, 0
- hydroxycinnamate sugar acid ester biosynthesis: 6, 0
- flavonoid di-C-glucosylation: 6, 0
- chorismate biosynthesis from 3-dehydroquinate: 6, 2
- D-galactarate degradation I: 6, 2
- estradiol biosynthesis I (via estrone): 6, 0
- 3,8-divinyl-chlorophyllide a biosynthesis II (anaerobic): 6, 9
- adenosylcobalamin biosynthesis from adenosylcobinamide-GDP I: 6, 1
- adeninyl adenosylcobamide biosynthesis from adenosylcobinamide-GDP: 6, 1
- 2-methyladeninyl adenosylcobamide biosynthesis from adenosylcobinamide-GDP: 6, 1
- 5-methoxy-6-methylbenzimidazolyl adenosylcobamide biosynthesis from adenosylcobinamide-GDP: 6, 1
- 5-methoxybenzimidazolyl adenosylcobamide biosynthesis from adenosylcobinamide-GDP: 6, 1
- 5-methylbenzimidazolyl adenosylcobamide biosynthesis from adenosylcobinamide-GDP: 6, 1
- 5-hydroxybenzimidazolyl adenosylcobamide biosynthesis from adenosylcobinamide-GDP: 6, 1
- benzimidazolyl adenosylcobamide biosynthesis from adenosylcobinamide-GDP: 6, 1
- lipid IVA biosynthesis: 6, 3
- lipid IVA biosynthesis (Vibrio cholerae serogroup O1 El Tor): 6, 3
- lipid IVA biosynthesis (P. putida): 6, 3
- lipid IVA biosynthesis (P. gingivalis): 6, 3
- lipid IVA biosynthesis (generic): 6, 3
- lipid IVA biosynthesis (H. pylori): 6, 3
- acyl-[acyl-carrier protein] thioesterase pathway: 6, 2
- palmitoleate biosynthesis II (plants and bacteria): 6, 2
- mycobacterial sulfolipid biosynthesis: 6, 2
- succinate to cytochrome bo oxidase electron transfer: 6, 2
- NADH to fumarate electron transfer: 6, 2
- succinate to cytochrome bd oxidase electron transfer: 6, 2
- hydrogen to fumarate electron transfer: 6, 2
- succinate to plastoquinol oxidase: 6, 2
- tetrapyrrole biosynthesis II (from glycine): 5, 4
- phosphate acquisition: 5, 0
- adenosine ribonucleotides de novo biosynthesis: 5, 4
- coenzyme A biosynthesis I (prokaryotic): 5, 1
- NAD biosynthesis from 2-amino-3-carboxymuconate semialdehyde: 5, 2
- urea cycle: 5, 4
- L-carnitine degradation III: 5, 14
- L-threonine degradation V: 5, 3
- glycine betaine degradation III: 5, 1
- cis-genanyl-CoA degradation: 5, 4
- itaconate degradation: 5, 6
- ketogenesis: 5, 5
- L-ornithine biosynthesis II: 5, 3
- ammonia assimilation cycle III: 5, 2
- L-asparagine biosynthesis III (tRNA-dependent): 5, 6
- D-xylose degradation III: 5, 8
- D-xylose degradation V: 5, 8
- trehalose degradation I (low osmolarity): 5, 2
- nicotine biosynthesis: 5, 1
- glyphosate degradation II: 5, 0
- tetrahydromonapterin biosynthesis: 5, 1
- erythro-tetrahydrobiopterin biosynthesis I: 5, 1
- preQ0 biosynthesis: 5, 1
- threo-tetrahydrobiopterin biosynthesis: 5, 1
- 6-hydroxymethyl-dihydropterin diphosphate biosynthesis IV (Plasmodium): 5, 1
- toxoflavin biosynthesis: 5, 1
- L-lysine degradation IV: 5, 12
- L-histidine degradation II: 5, 4
- assimilatory sulfate reduction III: 5, 1
- L-arginine biosynthesis IV (archaebacteria): 5, 4
- ARGSYN-SUCC-PWY: 5, 5
- S-methyl-5-thio-alpha-D-ribose 1-phosphate degradation II: 5, 2
- L-phenylalanine biosynthesis II: 5, 3
- beta-alanine degradation II: 5, 2
- 1,2-dichloroethane degradation: 5, 10
- D-sorbitol degradation I: 5, 0
- mannitol cycle: 5, 1
- putrescine degradation I: 5, 10
- acrylate degradation II: 5, 4
- 1,2-propanediol biosynthesis from lactate (engineered): 5, 1
- diethylphosphate degradation: 5, 0
- ethylene glycol biosynthesis (engineered): 5, 1
- glycerol degradation III: 5, 0
- Entner-Doudoroff shunt: 5, 3
- N-acetyl-D-galactosamine degradation: 5, 1
- D-galactosamine and N-acetyl-D-galactosamine degradation: 5, 1
- 5-aminoimidazole ribonucleotide biosynthesis I: 5, 5
- pyrimidine ribonucleosides salvage II: 5, 1
- inosine-5'-phosphate biosynthesis II: 5, 4
- mono-trans, poly-cis decaprenyl phosphate biosynthesis: 5, 1
- N-methyl-Δ1-pyrrolinium cation biosynthesis: 5, 0
- L-histidine degradation III: 5, 5
- trans-3-hydroxy-L-proline degradation: 5, 1
- rosmarinic acid biosynthesis II: 5, 4
- 5'-deoxyadenosine degradation I: 5, 1
- 4-nitrotoluene degradation I: 5, 10
- p-cymene degradation to p-cumate: 5, 10
- (-)-dehydrodiconiferyl alcohol degradation: 5, 10
- glucose degradation (oxidative): 5, 0
- L-ascorbate biosynthesis IV (animals, D-glucuronate pathway): 5, 0
- PWY-8142: 5, 0
- L-idonate degradation: 5, 2
- D-glucarate degradation I: 5, 1
- pyrimidine ribonucleosides degradation: 5, 1
- chlorophyll a biosynthesis II: 5, 1
- dTDP-alpha-D-mycaminose biosynthesis: 5, 3
- inulin degradation: 5, 1
- allantoin degradation to ureidoglycolate II (ammonia producing): 5, 0
- resorcinol degradation: 5, 2
- 4-nitrophenol degradation II: 5, 2
- 2,4,5-trichlorophenoxyacetate degradation: 5, 2
- 4-aminophenol degradation: 5, 2
- gamma-resorcylate degradation II: 5, 2
- gamma-resorcylate degradation I: 5, 2
- pinoresinol degradation: 5, 1
- L-rhamnose degradation III: 5, 2
- fatty acid beta-oxidation III (unsaturated, odd number): 5, 1
- oleate beta-oxidation (thioesterase-dependent, yeast): 5, 1
- oleate beta-oxidation (reductase-dependent, yeast): 5, 1
- 5'-deoxyadenosine degradation II: 5, 2
- lipid IVA biosynthesis (2,3-diamino-2,3-dideoxy-D-glucopyranose-containing): 5, 2
- cobalamin salvage (eukaryotic): 5, 1
- atrazine degradation I (aerobic): 5, 1
- chlorophyll cycle: 5, 0
- mycobactin biosynthesis: 5, 3
- hydrogen production III: 5, 2
- hydrogen production VIII: 5, 2